Organism: Arabidopsis thaliana
Source: MapMan bin assignment (MapMan store resource 532)

Proton-translocating (12):
- AHA10 (autoinhibited H[+]-ATPase isoform 10)
- AT4G11730 (Cation transporter/ E1-E2 ATPase family protein)
- HA1 (H[+]-ATPase 1)
- HA11 (H[+]-ATPase 11)
- HA2 (H[+]-ATPase 2)
- HA3 (H[+]-ATPase 3)
- HA4 (H[+]-ATPase 4)
- HA5 (plasma membrane H+-ATPase)
- HA6 (H[+]-ATPase 6)
- HA7 (H[+]-ATPase 7)
- HA8 (H[+]-ATPase 8)
- HA9 (H[+]-ATPase 9)

MapMan bin: Solute transport > primary active transport > P-type ATPase superfamily > P3 family
Identifier: 24.1.2.3
Parent bin: Solute transport > primary active transport > P-type ATPase superfamily
Child terms with annotated genes: Solute transport > primary active transport > P-type ATPase superfamily > P3 family > P3A-type proton-translocating ATPase (AHA) (12)
